# Carotenoid biosynthesis - Pullulanibacillus sp. KACC 23026
KEGG pathway puk00906
Organism: Pullulanibacillus sp. KACC 23026 (Prokaryotes > Bacteria > Bacilli > Pullulanibacillus)
Genes are placed on KEGG's reference pathway by orthology. The organism may not use every step.
Class: Metabolism > Metabolism of terpenoids and polyketides

Reactions:
15-cis-Phytoene => 15,9'-dicis-Phytofluene. 15-cis-Phytoene + Plastoquinone <=> 15,9'-dicis-Phytofluene + Plastoquinol (R09653, EC 1.3.5.5). Catalysed by 15-cis-phytoene desaturase: PU629_14850.
15,9'-dicis-Phytofluene => 9,15,9'-tricis-zeta-Carotene. 15,9'-dicis-Phytofluene + Plastoquinone <=> 9,15,9'-tricis-zeta-Carotene + Plastoquinol (R09654, EC 1.3.5.5). Catalysed by 15-cis-phytoene desaturase: PU629_14850.
all-trans-Phytofluene => all-trans-zeta-Carotene. all-trans-Phytofluene + Acceptor <=> all-trans-zeta-Carotene + Reduced acceptor (R04787, EC 1.3.5.5). Catalysed by 15-cis-phytoene desaturase: PU629_14850.
15-cis-Phytoene => all-trans-Phytofluene. all-trans-Phytoene + Acceptor <=> all-trans-Phytofluene + Reduced acceptor (R04786, EC 1.3.5.5). Catalysed by 15-cis-phytoene desaturase: PU629_14850.
